Glutamate metabolism in Marinobacter daepoensis DSM 16072
Subsystem of EMBL GEMs Marinobacter daepoensis DSM 16072, a genome-scale metabolic model of Marinobacter daepoensis DSM 16072. It holds 4 reactions and 5 genes.
The model file names no subsystems; reactions are grouped by the subsystem or pathway that their identifiers have in BiGG, VMH, KEGG or MetaCyc, so a group may be only a fragment of its pathway.

1. Glutamine synthetase (GLNS), EC 6.3.1.2
   ATP + L-Glutamate + Ammonium → ADP + L-Glutamine + H+ + Phosphate  (cytosol)
   Genes: WP_029655306.1

2. Glutamate synthase (NADPH) (GLUSy), EC 1.4.1.13
   2-Oxoglutarate + L-Glutamine + H+ + NADPH → 2 L-Glutamate + NADP+  (cytosol)
   Genes: WP_029655243.1 and WP_029655244.1

3. Glutamate dehydrogenase  NAD (GLUDxi), EC 1.4.1.4
   L-Glutamate + H2O + NAD+ → 2-Oxoglutarate + H+ + NADH + Ammonium  (cytosol)
   Genes: WP_029653991.1

4. Glutamate dehydrogenase (NADP) (GLUDy), EC 1.4.1.4
   L-Glutamate + H2O + NADP+ ⇌ 2-Oxoglutarate + H+ + NADPH + Ammonium  (cytosol)
   Genes: WP_029654234.1